Lipoprotein biosynthesis (N-acyl transfer) in Psychroserpens burtonensis

Class: Protein modification. Proteins placed by automatic annotation (unreviewed entries).

Member: apolipoprotein N-acyltransferase (EC 2.3.1.269). Genes: lnt (ES692_10560, A0A5C7B846)
  N-terminal S-1,2-diacyl-sn-glyceryl-L-cysteinyl-[lipoprotein] + a glycerophospholipid = N-acyl-S-1,2-diacyl-sn-glyceryl-L-cysteinyl-[lipoprotein] + a 2-acyl-sn-glycero-3-phospholipid + H(+) [RHEA:48228]
